Organism: Ruegeria intermedia. Proteins placed by automatic annotation (unreviewed entries).

Member: phosphomethylpyrimidine synthase (EC 4.1.99.17). Genes: thiC (SAMN05444279_13917, A0A1M5BG65)
  5-amino-1-(5-phospho-beta-D-ribosyl)imidazole + S-adenosyl-L-methionine = 4-amino-2-methyl-5-(phosphooxymethyl)pyrimidine + CO + 5'-deoxyadenosine + formate + L-methionine + 3 H(+) [RHEA:24840]
Member: thiazole synthase (EC 2.8.1.10). Genes: thiG (SAMN05444279_10151, A0A1M4SDC2), thiG (SAMN05444279_13914, A0A1M5BGK2)
  [ThiS sulfur-carrier protein]-C-terminal-Gly-aminoethanethioate + 2-iminoacetate + 1-deoxy-D-xylulose 5-phosphate = [ThiS sulfur-carrier protein]-C-terminal Gly-Gly + 2-[(2R,5Z)-2-carboxy-4-methylthiazol-5(2H)-ylidene]ethyl phosphate + 2 H2O + H(+) [RHEA:26297]
Member: aminopyrimidine aminohydrolase (EC 3.5.99.2). Genes: SAMN05444279_10147 (A0A1M4SCY4)
  4-amino-5-aminomethyl-2-methylpyrimidine + H2O = 4-amino-5-hydroxymethyl-2-methylpyrimidine + NH4(+) [RHEA:31799]
  thiamine + H2O = 5-(2-hydroxyethyl)-4-methylthiazole + 4-amino-5-hydroxymethyl-2-methylpyrimidine + H(+) [RHEA:17509]
Other members. Genes: SAMN05444279_10154 (A0A1M4SDE5), SAMN05444279_13911 (A0A1M5BGV4)

Pathway: thiamine diphosphate biosynthesis (cofactor biosynthesis) in Ruegeria intermedia.
